Proteasomal Pup-dependent pathway in Actinosynnema pretiosum

Class: Protein degradation. Proteins placed by automatic annotation (unreviewed entries).

Other members. Genes: prcA (CNX65_11410, A0A290Z4B5), pafA (CNX65_11435, A0A290Z4C2), prcB (CNX65_11405, A0A290Z4D8), pup (CNX65_11400, A0A290ZGJ0)
